Benzoate degradation in Treponema paraluiscuniculi (strain Cuniculi A)
Subsystem of Path2Models BMID000000141615, a genome-scale metabolic model of Treponema paraluiscuniculi (strain Cuniculi A). It holds 2 reactions and 1 gene.
The model assigns no subsystems; reactions are grouped by the KEGG pathway of their KEGG reaction, so a group may be only a fragment of its pathway. Arrows are two-way because the pipeline did not curate directions.

- H(+) + NADH(2-) + acetyl-CoA(4-) <-> CoA + acetaldehyde + NAD(+) in the intracellular. acetaldehyde:NAD+ oxidoreductase (CoA-acetylating) (EC 1.2.1.10), no gene assigned.
- H2O + 4-hydroxybenzoyl-CoA(4-) <-> H(+) + CoA + 4-hydroxybenzoate in the intracellular. 4-Hydroxybenzoyl-CoA hydrolase (EC 3.1.2.23), encoded by MetaCyc_GJC6_167_MONOMER.